Organism: Roseibium aggregatum. Proteins placed by automatic annotation (unreviewed entries).

Sub-pathway: XMP from IMP
Step 1 of 1: IMP dehydrogenase (EC 1.1.1.205). Genes: guaB_1 (LAL4801_00685, A0A0M6Y089)
  IMP + NAD(+) + H2O = XMP + NADH + H(+) [RHEA:11708]

Pathway: XMP biosynthesis via de novo pathway (purine metabolism) in Roseibium aggregatum.
